Glycolysis in Rathayibacter toxicus 70137

Genome GCF_000875675.1 (Actinomycetota); 10 of 18 orthologous groups present.

- Pgi, Glucose-6-phosphate isomerase (COG0166; EC 5.3.1.9): TI83_RS06750 (WP_042734101.1, 537 aa)
  alpha-D-glucose 6-phosphate = beta-D-fructose 6-phosphate
- PfkA, 6-phosphofructokinase, ATP- or PPi-dependent (COG0205; EC 2.7.1.11;EC 2.7.1.90): TI83_RS02055 (WP_027692677.1, 342 aa)
  beta-D-fructose 6-phosphate + ATP = beta-D-fructose 1,6-bisphosphate + ADP + H(+); beta-D-fructose 6-phosphate + diphosphate = beta-D-fructose 1,6-bisphosphate + phosphate + H(+)
- RbsK, 6-phosphofructokinase, ribokinase family (COG0524; EC 2.7.1.11): TI83_RS03480 (WP_042733910.1, 303 aa)
  beta-D-fructose 6-phosphate + ATP = beta-D-fructose 1,6-bisphosphate + ADP + H(+)
- Fba, Fructose bisphosphate aldolase, class II (COG0191; EC 4.1.2.13): TI83_RS08275 (WP_042734215.1, 341 aa)
  beta-D-fructose 1,6-bisphosphate = D-glyceraldehyde 3-phosphate + dihydroxyacetone phosphate
- TpiA, Triosephosphate isomerase (COG0149; EC 5.3.1.1): TI83_RS06780 (WP_042734103.1, 271 aa)
  D-glyceraldehyde 3-phosphate = dihydroxyacetone phosphate
- GapA, Glyceraldehyde-3-phosphate dehydrogenase (COG0057; EC 1.2.1.12): TI83_RS06790 (WP_027691427.1, 335 aa)
  D-glyceraldehyde 3-phosphate + phosphate + NAD(+) = (2R)-3-phospho-glyceroyl phosphate + NADH + H(+)
- Pgk, 3-phosphoglycerate kinase (COG0126; EC 2.7.2.3): TI83_RS06785 (WP_027691426.1, 403 aa)
  (2R)-3-phosphoglycerate + ATP = (2R)-3-phospho-glyceroyl phosphate + ADP
- GpmA, Phosphoglycerate mutase, BPG-dependent (COG0588; EC 5.4.2.11): TI83_RS03270 (WP_027692489.1, 250 aa)
  (2R)-2-phosphoglycerate = (2R)-3-phosphoglycerate
- Eno, Enolase (COG0148; EC 4.2.1.11): TI83_RS03745 (WP_027692411.1, 426 aa)
  (2R)-2-phosphoglycerate = phosphoenolpyruvate + H2O
- PykF, Pyruvate kinase (COG0469; EC 2.7.1.40): TI83_RS06955 (WP_042734121.1, 481 aa)
  pyruvate + ATP = phosphoenolpyruvate + ADP + H(+)
Not found in this genome: Glk (COG0837), Hxk (COG5026), OxdD (COG2140), Pfk2 (COG4809), Fba1 (COG3588), FbaB (COG1830), GpmI (COG0696), ApgM (COG3635)
